Gut microbiome atlas model msp_0889: Terpenoid backbone biosynthesis
Organism: unclassified Phascolarctobacterium (metagenomic species pangenome msp_0889)
16 reactions.
The model file names no subsystems; reactions are grouped by the subsystem or pathway that their identifiers have in BiGG, VMH, KEGG or MetaCyc, so a group may be only a fragment of its pathway.

1. (R)-Mevalonate:NAD+ oxidoreductase (CoA-acetylating) (rxn01500), EC 1.1.1.88
   2 NAD + CoA + Mevalonic acid ⇌ 2 NADH + 2 H+ + HMG-CoA  (cytosol)

2. ATP:(R)-5-phosphomevalonate phosphotransferase (rxn02322), EC 2.7.4.2
   ATP + 5-phosphomevalonate ⇌ ADP + 5-diphosphomevalonate  (cytosol)

3. ATP:(R)-5-diphosphomevalonate carboxy-lyase (dehydrating) (rxn00829), EC 4.1.1.33
   ATP + 5-diphosphomevalonate → ADP + Phosphate + CO2 + Isopentenyldiphosphate  (cytosol)

4. Isopentenyl-diphosphate delta3-delta2-isomerase (rxn00830), EC 5.3.3.2
   Isopentenyldiphosphate ⇌ DMAPP  (cytosol)

5. Dimethylallyl-diphosphate:isopentenyl-diphosphate (rxn01213), EC 2.5.1.1, 2.5.1.10, 2.5.1.29
   Isopentenyldiphosphate + DMAPP → PPi + Geranyldiphosphate  (cytosol)

6. Geranyl-diphosphate:isopentenyl-diphosphate geranyltrans-transferase (rxn01466), EC 2.5.1.1, 2.5.1.10, 2.5.1.29
   Isopentenyldiphosphate + Geranyldiphosphate → PPi + Farnesyldiphosphate  (cytosol)

7. trans,trans-Farnesyl-diphosphate:isopentenyl-diphosphate (rxn01486), EC 2.5.1.29
   Isopentenyldiphosphate + Farnesyldiphosphate → PPi + Geranylgeranyl diphosphate  (cytosol)

8. decaprenyl synthase (rxn10785), EC 2.5.1.91
   7 Isopentenyldiphosphate + Farnesyldiphosphate → 7 PPi + all trans Decaprenyl diphosphate  (cytosol)

9. di-trans,poly-cis-Decaprenyl-diphosphate:isopentenyl-diphosphate (rxn04308), EC 2.5.1.31
   7 Isopentenyldiphosphate + trans,trans,cis-Geranylgeranyl diphosphate → 7 PPi + Bactoprenyl diphosphate  (cytosol)

10. CTP: 2-C-Methyl-D-erythritol 4-phosphate cytidylyltransferase (rxn03907), EC 2.7.7.60
   CTP + 2-C-methyl-D-erythritol4-phosphate ⇌ PPi + 4--cytidine5-diphospho-2-C-methyl-D-erythritol  (cytosol)

11. ATP: 4-(Cytidine 5'-diphospho)-2-C-methyl-D-erythritol (rxn03908), EC 2.7.1.148
   ATP + 4--cytidine5-diphospho-2-C-methyl-D-erythritol ⇌ ADP + 2-phospho-4--cytidine5-diphospho-2-C-methyl-D-erythritol  (cytosol)

12. 2-Phospho-4-(cytidine 5'-diphospho)-2-C-methyl-D-erythritol (rxn03910), EC 4.6.1.12
   CMP + 2-C-methyl-D-erythritol2-4-cyclodiphosphate → 2-phospho-4--cytidine5-diphospho-2-C-methyl-D-erythritol  (cytosol)

13. 1-Deoxy-D-xylulose-5-phosphate isomeroreductase (rxn03958), EC 1.1.1.267
   NADP + 2-C-methyl-D-erythritol4-phosphate ⇌ NADPH + H+ + 1-deoxy-D-xylulose5-phosphate  (cytosol)

14. (E)-4-hydroxy-3-methylbut-2-en-1-yl-diphosphate:oxidized ferredoxinoxidoreductase (hydrating) (rxn14070), EC 1.17.7.1
   2-C-methyl-D-erythritol2-4-cyclodiphosphate + 2 Reducedferredoxin ⇌ H2O + 1-Hydroxy-2-methyl-2-butenyl 4-diphosphate + 2 Oxidizedferredoxin  (cytosol)

15. isopentenyl-diphosphate:NAD(P)+ oxidoreductase (rxn04113), EC 1.17.1.2
   NADPH + H+ + 1-Hydroxy-2-methyl-2-butenyl 4-diphosphate → H2O + NADP + Isopentenyldiphosphate  (cytosol)

16. 1-hydroxy-2-methyl-2-(E)-butenyl 4-diphosphate reductase (dmpp) (rxn08352), EC 1.17.1.2
   NADH + H+ + 1-Hydroxy-2-methyl-2-butenyl 4-diphosphate → H2O + NAD + DMAPP  (cytosol)